A KEGG organism pathway
Organism: Echinicola vietnamensis (Prokaryotes > Bacteria > Bacteroidota > Echinicola)
Projected from a reference pathway through KEGG orthologs, so not all of it need apply to this organism.

## Reactions
  D-Glucose 1-phosphate => dTDP-glucose. dTTP + D-Glucose 1-phosphate <=> Diphosphate + dTDP-glucose (R02328, EC 2.7.7.24). Catalysed by glucose-1-phosphate thymidylyltransferase: Echvi_2361.
  dTDP-glucose => dTDP-4-oxo-6-deoxy-D-glucose. dTDP-glucose <=> dTDP-4-oxo-6-deoxy-D-glucose + H2O (R06513, EC 4.2.1.46). Catalysed by dTDP-glucose 4,6-dehydratase: Echvi_2329.

Name of this pathway: Acarbose and validamycin biosynthesis - Echinicola vietnamensis
KEGG pathway evi00525
Class: Metabolism > Biosynthesis of other secondary metabolites
